EMBL GEMs Chlorobium tepidum TLS: Lipopolysaccharide Biosynthesis / Recycling
Organism: Chlorobium tepidum TLS
49 reactions and 25 genes.
The model file names no subsystems; reactions are grouped by the subsystem or pathway that their identifiers have in BiGG, VMH, KEGG or MetaCyc, so a group may be only a fragment of its pathway.

1. Geobacter metallireducens Lipid A (variant 1) 3-O-deacetylase (n-C14:0) (extracellular membrane) (GM1LIPA3ODAex)
   H2O + 4-Amino-4-deoxy-L-arabinose modified core oligosaccharide lipid A (G. metallireducens, variant 1) => H+ + 3-hydroxy tetradecanoate (n-C14:0) + 4-Amino-4-deoxy-L-arabinose modified core oligosaccharide lipid B (G. metallireducens, variant 1)  (extracellular space)
   Genes: NP_663142.1

2. KDO(2)-Lipid IV(A) 3-O-deacetylase (n-C14:0) (extracellular membrane) (K2L4A3ODAex)
   H2O + KDO(2)-lipid IV(A) => H+ + 3-hydroxy tetradecanoate (n-C14:0) + KDO(2)-lipid IV(B)  (extracellular space)
   Genes: NP_663142.1

3. 3-deoxy -D-manno-octulosonic -acid 8-phosphate synthase (KDOPS), EC 2.5.1.55
   D-Arabinose 5-phosphate + H2O + Phosphoenolpyruvate => 3-Deoxy-D-manno-octulosonate 8-phosphate + Phosphate  (cytosol)
   Genes: NP_660994.1

4. 3-deoxy-manno-octulosonate-8-phosphatase (KDOPP), EC 3.1.3.45
   H2O + 3-Deoxy-D-manno-octulosonate 8-phosphate => 3-Deoxy-D-manno-2-octulosonate + Phosphate  (cytosol)
   Genes: NP_660993.1 or NP_661718.1

5. 3-deoxy-manno-octulosonate cytidylyltransferase (KDOCT2), EC 2.7.7.38
   CTP + 3-Deoxy-D-manno-2-octulosonate => CMP-3-deoxy-D-manno-octulosonate + Diphosphate  (cytosol)
   Genes: NP_662709.1

6. 3-deoxy-D-manno-octulosonic acid transferase (MOAT), EC 2.4.99.12
   CMP-3-deoxy-D-manno-octulosonate + 2,3,2'3'-Tetrakis(beta-hydroxymyristoyl)-D-glucosaminyl-1,6-beta-D-glucosamine 1,4'-bisphosphate => CMP + H+ + KDO-lipid IV(A)  (cytosol)
   Genes: NP_661493.1

7. 3-deoxy-D-manno-octulosonic acid transferase (MOAT2), EC 2.4.99.13
   CMP-3-deoxy-D-manno-octulosonate + KDO-lipid IV(A) => CMP + H+ + KDO(2)-lipid IV(A)  (cytosol)
   Genes: NP_661493.1

8. Endotoxin Synthesis (lauroyl transferase) (EDTXS1), EC 2.3.1.241
   Dodecanoyl-ACP (n-C12:0ACP) + KDO(2)-lipid IV(A) => Acyl carrier protein + KDO(2)-lipid IV(A) with laurate  (cytosol)
   Genes: NP_661117.1

9. UDP-N-acetylglucosamine acyltransferase (UAGAAT), EC 2.3.1.129
   (R)-3-Hydroxytetradecanoyl-[acyl-carrier protein] + UDP-N-acetyl-D-glucosamine <=> Acyl carrier protein + UDP-3-O-(3-hydroxytetradecanoyl)-N-acetylglucosamine  (cytosol)
   Genes: NP_662884.1 or (NP_662884.1 and NP_662991.1)

10. UDP-2-N-acetylglucose-2,3-diamine acyltransferase (UAGAATN)
   (R)-3-Hydroxytetradecanoyl-[acyl-carrier protein] + UDP-2-N-acetylglucose-2,3-diamine <=> Acyl carrier protein + H+ + UDP-3-N-(3-hydroxytetradecanoyl)-2-N-acetylglucosediamine  (cytosol)
   Genes: NP_662884.1

11. UDP-3-N-2-N-acetylglucosediamine deacetylase (UHGADAN)
   H2O + UDP-3-N-(3-hydroxytetradecanoyl)-2-N-acetylglucosediamine => Acetate + UDP-3-N-(3-hydroxytetradecanoyl)-glucose-2,3-diamine  (cytosol)

12. UDP-3-N-(3-hydroxymyristoyl)glucosediamine 2-N-acyltransferase (U23GAATN)
   (R)-3-Hydroxytetradecanoyl-[acyl-carrier protein] + UDP-3-N-(3-hydroxytetradecanoyl)-glucose-2,3-diamine => Acyl carrier protein + H+ + UDP-2,3-bis(3-hydroxytetradecanoyl)glucosediamine  (cytosol)
   Genes: NP_662247.1

13. Lipid A disaccaride synthase (glucosediaminyl) (LPADSSN)
   2,3-Bis(3-hydroxytetradecanoyl)-beta-D-glucosediamine 1-phosphate + UDP-2,3-bis(3-hydroxytetradecanoyl)glucosediamine => H+ + UDP + Lipid A Disaccharide (glucosediaminyl)  (cytosol)
   Genes: NP_661184.1

14. Tetraacyldisaccharide 4'kinase (glucosediaminyl) (TDSKN)
   ATP + Lipid A Disaccharide (glucosediaminyl) => ADP + H+ + 2,3,2'3'-Tetrakis(beta-hydroxymyristoyl)-D-glucosaminyl-1,6-beta-D-glucosediaminyl 1,4'-bisphosphate  (cytosol)
   Genes: NP_662559.1

15. 3-deoxy-D-manno-octulosonic acid transferase (glucosediaminyl) (MOATN)
   CMP-3-deoxy-D-manno-octulosonate + 2,3,2'3'-Tetrakis(beta-hydroxymyristoyl)-D-glucosaminyl-1,6-beta-D-glucosediaminyl 1,4'-bisphosphate => CMP + H+ + KDO-lipid IV(A) (glucosediaminyl)  (cytosol)
   Genes: NP_661493.1

16. 3-deoxy-D-manno-octulosonic acid transferase (glucosediaminyl) (MOAT2N)
   CMP-3-deoxy-D-manno-octulosonate + KDO-lipid IV(A) (glucosediaminyl) => CMP + H+ + KDO(2)-lipid IV(A) (glucosediaminyl)  (cytosol)
   Genes: NP_661493.1

17. Endotoxin Synthesis (lauroyl transferase) (glucosediaminyl) (EDTXS1N)
   Dodecanoyl-ACP (n-C12:0ACP) + KDO(2)-lipid IV(A) (glucosediaminyl) => Acyl carrier protein + KDO(2)-lipid IV(A) with laurate (glucosediaminyl)  (cytosol)
   Genes: NP_661117.1

18. Endotoxin Synthesis (myristoyl transferase) (glucosediaminyl) (EDTXS2N)
   Myristoyl-ACP (n-C14:0ACP) + KDO(2)-lipid IV(A) with laurate (glucosediaminyl) => Acyl carrier protein + KDO(2)-lipid (A) (glucosediaminyl)  (cytosol)

19. Heptosyltransferase I (LPS core synthesis) (glucosediaminyl) (HEPT1N)
   ADP-L-glycero-D-manno-heptose + KDO(2)-lipid (A) (glucosediaminyl) => ADP + H+ + Heptosyl-kdo2-lipidA (glucosediaminyl)  (cytosol)

20. Heptosyltransferase II (LPS core synthesis) (glucosediaminyl) (HEPT2N)
   ADP-L-glycero-D-manno-heptose + Heptosyl-kdo2-lipidA (glucosediaminyl) => ADP + H+ + Heptosyl-heptosyl-kdo2-lipidA (glucosediaminyl)  (cytosol)
   Genes: NP_663011.1

21. Glucosyltransferase (LPS core synthesis) (glucosediamine) (glucosyl-(1->4Hep1)-heptosyl-(1->3)-heptosyl-(1->5)-kdo2-lipidA) (GLCTR4N)
   UDPglucose + Heptosyl-heptosyl-kdo2-lipidA (glucosediaminyl) => H+ + UDP + Glucosyl-heptosyl-heptosyl-kdo2-lipidA (glucosediamine)  (cytosol)

22. Heptosyltransferase (LPS core synthesis) (glucosediamine) (heptosyl-(1->3Hep2)-glucosyl-(1->4Hep1)-heptosyl-(1->3)-heptosyl-(1->5)-kdo2-lipidA) (HEPT5N)
   ADP-L-glycero-D-manno-heptose + Glucosyl-heptosyl-heptosyl-kdo2-lipidA (glucosediamine) => ADP + H+ + Heptosyl-glucosyl-heptosyl-heptosyl-kdo2-lipidA (glucosediamine)  (cytosol)

23. Geobacter metallireucens modelified lipid A transport via ABC system (periplasm) (GM2LIPAabcpp)
   ATP [cytosol] + H2O [cytosol] + Heptosyl-glucosyl-heptosyl-heptosyl-kdo2-lipidA (glucosediamine) [cytosol] => ADP [cytosol] + H+ [cytosol] + Phosphate [cytosol] + Heptosyl-glucosyl-heptosyl-heptosyl-kdo2-lipidA (glucosediamine) [periplasm]
   Genes: NP_661121.1

24. 4-amino-4-deoxy-L-arabinotransferase (LPS lipid A modification, periplasmic face of membrane)) (LA4NTGM2pp)
   Undecaprenyl phosphate-4-amino-4-deoxy-L-arabinose + Heptosyl-glucosyl-heptosyl-heptosyl-kdo2-lipidA (glucosediamine) => Undecaprenyl phosphate + 4-Amino-4-deoxy-L-arabinose modified core oligosaccharide lipid A (G. metallireducens, variant 2)  (periplasm)
   Genes: NP_661267.1

25. G. metallireducens core lipid A transport via ABC system (periplasm to extracellular) (GM2LIPAabctex)
   ATP [cytosol] + H2O [cytosol] + 4-Amino-4-deoxy-L-arabinose modified core oligosaccharide lipid A (G. metallireducens, variant 2) [periplasm] => ADP [cytosol] + H+ [cytosol] + Phosphate [cytosol] + 4-Amino-4-deoxy-L-arabinose modified core oligosaccharide lipid A (G. metallireducens, variant 2) [extracellular space]

26. Undecaprenyl phosphate transport (cytoplasm to periplasm) (UDCPPtppi)
   Undecaprenyl phosphate [periplasm] => Undecaprenyl phosphate [cytosol]

27. UDP-N-2,N-3-di-(3-hydroxyacyl)glucosediamine pyrophosphatase (USHDN)
   H2O + UDP-2,3-bis(3-hydroxytetradecanoyl)glucosediamine => 2 H+ + UMP + 2,3-Bis(3-hydroxytetradecanoyl)-beta-D-glucosediamine 1-phosphate  (cytosol)

28. UDP-3-O-acetylglucosamine deacetylase (UHGADA), EC 3.5.1.108
   H2O + UDP-3-O-(3-hydroxytetradecanoyl)-N-acetylglucosamine => Acetate + UDP-3-O-(3-hydroxytetradecanoyl)-D-glucosamine  (cytosol)
   Genes: NP_662545.1

29. UDP-3-O-(3-hydroxymyristoyl)glucosamine acyltransferase (U23GAAT), EC 2.3.1.191
   (R)-3-Hydroxytetradecanoyl-[acyl-carrier protein] + UDP-3-O-(3-hydroxytetradecanoyl)-D-glucosamine => Acyl carrier protein + H+ + UDP-2,3-bis(3-hydroxytetradecanoyl)glucosamine  (cytosol)
   Genes: NP_662247.1

30. Lipid A disaccaride synthase (LPADSS), EC 2.4.1.182
   2,3-Bis(3-hydroxytetradecanoyl)-beta-D-glucosaminyl 1-phosphate + UDP-2,3-bis(3-hydroxytetradecanoyl)glucosamine => H+ + Lipid A Disaccharide + UDP  (cytosol)
   Genes: NP_661184.1

31. Tetraacyldisaccharide 4'kinase (TDSK), EC 2.7.1.130
   ATP + Lipid A Disaccharide => ADP + H+ + 2,3,2'3'-Tetrakis(beta-hydroxymyristoyl)-D-glucosaminyl-1,6-beta-D-glucosamine 1,4'-bisphosphate  (cytosol)
   Genes: NP_662559.1

32. UDP-sugar hydrolase (USHD), EC 3.6.1.54
   H2O + UDP-2,3-bis(3-hydroxytetradecanoyl)glucosamine => 2 H+ + 2,3-Bis(3-hydroxytetradecanoyl)-beta-D-glucosaminyl 1-phosphate + UMP  (cytosol)
   Genes: NP_662865.1

33. Endotoxin Synthesis (myristoyl transferase) (EDTXS2), EC 2.3.1.243
   KDO(2)-lipid IV(A) with laurate + Myristoyl-ACP (n-C14:0ACP) => Acyl carrier protein + KDO(2)-lipid (A)  (cytosol)

34. Lipid A transport via ABC system (periplasm) (LIPAabcpp)
   ATP [cytosol] + H2O [cytosol] + KDO(2)-lipid (A) [cytosol] => ADP [cytosol] + H+ [cytosol] + Phosphate [cytosol] + KDO(2)-lipid (A) [periplasm]
   Genes: NP_661121.1

35. Phosphoethanolamine transferase (c-C16:1) (PETNT161pp)
   KDO(2)-lipid (A) + Phosphatidylethanolamine (dihexadec-9enoyl, n-C16:1) => 1,2-Diacyl-sn-glycerol (dihexadec-9-enoyl, n-C16:1) + Phosphoethanolamine KDO(2)-lipid (A)  (periplasm)

36. Phosphoethanolamine lipid A transport via ABC system (periplasm to extracellular) (ENLIPAabctex)
   ATP [cytosol] + H2O [cytosol] + Phosphoethanolamine KDO(2)-lipid (A) [periplasm] => ADP [cytosol] + H+ [cytosol] + Phosphate [cytosol] + Phosphoethanolamine KDO(2)-lipid (A) [extracellular space]

37. Phosphoethanolamine lipid A transport via vector (periplasm to extracellular) (ENLIPAtex)
   Phosphoethanolamine KDO(2)-lipid (A) [periplasm] => Phosphoethanolamine KDO(2)-lipid (A) [extracellular space]

38. Phosphoethanolamine transferase (c-C16:1) (PETNT181pp)
   KDO(2)-lipid (A) + Phosphatidylethanolamine (dioctadec-11-enoyl, n-C18:1) => 1,2-Diacyl-sn-glycerol (dioctadec-11-enoyl, n-C18:1) + Phosphoethanolamine KDO(2)-lipid (A)  (periplasm)

39. Lipid A 3-O-deacetylase (n-C14:0) (extracellular membrane) (LIPA3ODAex)
   H2O + KDO(2)-lipid (A) => H+ + 3-hydroxy tetradecanoate (n-C14:0) + KDO(2)-lipid (B)  (extracellular space)
   Genes: NP_663142.1

40. Sedoheptulose 7-phosphate isomerase (S7PI), EC 5.3.1.28
   Sedoheptulose 7-phosphate => D-Glycero-D-manno-heptose 7-phosphate  (cytosol)
   Genes: NP_662913.1

41. D-glycero-D-manno-heptose 7-phosphate kinase (GMHEPK)
   ATP + D-Glycero-D-manno-heptose 7-phosphate => ADP + D-Glycero-D-manno-heptose 1,7-bisphosphate + H+  (cytosol)
   Genes: NP_661115.1 or NP_662059.1

42. D-glycero-D-manno-heptose 1,7-bisphosphate phosphatase (GMHEPPA)
   D-Glycero-D-manno-heptose 1,7-bisphosphate + H2O => D-Glycero-D-manno-heptose 1-phosphate + Phosphate  (cytosol)
   Genes: NP_662887.1

43. D-glycero-D-manno-hepose 1-phosphate adenyltransferase (GMHEPAT), EC 2.7.7.70
   ATP + D-Glycero-D-manno-heptose 1-phosphate + H+ => ADP-D-glycero-D-manno-heptose + Diphosphate  (cytosol)
   Genes: NP_661115.1 or NP_662059.1

44. ADP-D-glycero-D-manno-heptose epimerase (AGMHE), EC 5.1.3.20
   ADP-D-glycero-D-manno-heptose => ADP-L-glycero-D-manno-heptose  (cytosol)
   Genes: NP_662146.1

45. UDP-N-acetylglucosamine 3-dehydrogenase, NAD-dependent (UACGAMDH)
   NAD+ + UDP-N-acetyl-D-glucosamine <=> H+ + NADH + UDP-2-acetamido-2-deoxy-alpha-D-ribo-hexopyranos-3-ulose  (cytosol)
   Genes: NP_661884.1

46. UDP-2-acetamido-2-deoxy-alpha-D-ribo-hexopyranos-3-ulose 3-aminotransferase (UACGAMOAT)
   L-Glutamate + UDP-2-acetamido-2-deoxy-alpha-D-ribo-hexopyranos-3-ulose <=> 2-Oxoglutarate + UDP-2-N-acetylglucose-2,3-diamine  (cytosol)
   Genes: NP_662362.1

47. UDP-4''-ketopentose:UDP-4-amino-4-deoxy-L-arabinose aminotransferase (UDPKAAT), EC 2.6.1.87
   L-Glutamate + UDP-4-keto-pyranose <=> 2-Oxoglutarate + Uridine 5''-diphospho-{beta}-4-deoxy-4-amino-L-arabinose  (cytosol)
   Genes: NP_662042.1

48. UDP-glucuronate C-4'' decarboxylase (UDPGDC), EC 1.1.1.305
   NAD+ + UDP-D-glucuronate => CO2 + NADH + UDP-4-keto-pyranose  (cytosol)

49. Transport (cytoplasm to periplasm) (ULA4Ntppi)
   Undecaprenyl phosphate-4-amino-4-deoxy-L-arabinose [cytosol] => Undecaprenyl phosphate-4-amino-4-deoxy-L-arabinose [periplasm]